MapMan bin: secondary metabolism > wax;lipid metabolism > FA synthesis and FA elongation
Species: Chlamydomonas reinhardtii
Database: MapMan bin assignment (MapMan 3, JGI v5.5)
Parent bin: secondary metabolism > wax;lipid metabolism
Child terms with annotated genes: secondary metabolism > wax;lipid metabolism > FA synthesis and FA elongation > beta ketoacyl CoA synthase (2); secondary metabolism > wax;lipid metabolism > FA synthesis and FA elongation > fatty acid elongase;lipid metabolism (1)

secondary metabolism > wax;lipid metabolism > FA synthesis and FA elongation > beta ketoacyl CoA synthase (2):
CHLRE_07g318500v5, CHLRE_07g320550v5

secondary metabolism > wax;lipid metabolism > FA synthesis and FA elongation > fatty acid elongase;lipid metabolism (1):
- CHLRE_17g722150v5 (uncharacterized protein)
